Biotin metabolism - Paenibacillus swuensis
KEGG pathway pswu00780
Organism: Paenibacillus swuensis (Prokaryotes > Bacteria > Bacilli > Paenibacillus)
Derived from the reference map by orthology, which does not show that the pathway is active here.
Only part of this genome's gene assignments is listed here.
Class: Metabolism > Metabolism of cofactors and vitamins

[Pimeloyl-ACP biosynthesis, BioC-BioH pathway, malonyl-ACP => pimeloyl-ACP (module M00572, partly present)]
(1) Malonyl-[acyl-carrier protein] => Malonyl-[acp] methyl ester. Reaction R09543.
(2) Malonyl-[acp] methyl ester => 3-Ketoglutaryl-[acp] methyl ester. Malonyl-[acp] methyl ester + Malonyl-[acyl-carrier protein] <=> 3-Ketoglutaryl-[acp] methyl ester + CO2 + Acyl-carrier protein (R10115, EC 2.3.1.179). Catalysed by 3-oxoacyl-[acyl-carrier-protein] synthase II: SY83_07720, SY83_15855.
(3) 3-Ketoglutaryl-[acp] methyl ester => 3-Hydroxyglutaryl-[acp] methyl ester. 3-Ketoglutaryl-[acp] methyl ester + NADPH + H+ <=> 3-Hydroxyglutaryl-[acp] methyl ester + NADP+ (R10116, EC 1.1.1.100). Catalysed by 3-oxoacyl-[acyl-carrier protein] reductase: fabG (SY83_00135), SY83_01165, SY83_03735, SY83_07680, SY83_15845, SY83_16365.
(4) 3-Hydroxyglutaryl-[acp] methyl ester => Enoylglutaryl-[acp] methyl ester. 3-Hydroxyglutaryl-[acp] methyl ester <=> Enoylglutaryl-[acp] methyl ester + H2O (R10117, EC 4.2.1.59). Catalysed by 3-hydroxyacyl-[acyl-carrier-protein] dehydratase: SY83_10850.
(5) Enoylglutaryl-[acp] methyl ester => Glutaryl-[acp] methyl ester. Enoylglutaryl-[acp] methyl ester + NADPH + H+ <=> Glutaryl-[acp] methyl ester + NADP+ (R10118, EC 1.3.1.10). Catalysed by enoyl-[acyl-carrier protein] reductase I: SY83_02740.
(6) Glutaryl-[acp] methyl ester => 3-Ketopimeloyl-[acp] methyl ester. Glutaryl-[acp] methyl ester + Malonyl-[acyl-carrier protein] <=> 3-Ketopimeloyl-[acp] methyl ester + CO2 + Acyl-carrier protein (R10119, EC 2.3.1.179). Catalysed by 3-oxoacyl-[acyl-carrier-protein] synthase II: SY83_07720, SY83_15855.
(7) 3-Ketopimeloyl-[acp] methyl ester => 3-Hydroxypimeloyl-[acp] methyl ester. 3-Ketopimeloyl-[acp] methyl ester + NADPH + H+ <=> 3-Hydroxypimeloyl-[acp] methyl ester + NADP+ (R10120, EC 1.1.1.100). Catalysed by 3-oxoacyl-[acyl-carrier protein] reductase: fabG, SY83_01165, SY83_03735, SY83_07680, SY83_15845, SY83_16365.
(8) 3-Hydroxypimeloyl-[acp] methyl ester => Enoylpimeloyl-[acp] methyl ester. 3-Hydroxypimeloyl-[acp] methyl ester <=> Enoylpimeloyl-[acp] methyl ester + H2O (R10121, EC 4.2.1.59). Catalysed by 3-hydroxyacyl-[acyl-carrier-protein] dehydratase: SY83_10850.
(9) Enoylpimeloyl-[acp] methyl ester => Pimeloyl-[acyl-carrier protein] methyl ester. Enoylpimeloyl-[acp] methyl ester + NADPH + H+ <=> Pimeloyl-[acyl-carrier protein] methyl ester + NADP+ (R10122, EC 1.3.1.10). Catalysed by enoyl-[acyl-carrier protein] reductase I: SY83_02740.
(10) Pimeloyl-[acyl-carrier protein] methyl ester => Pimeloyl-[acyl-carrier protein]. Reaction R09725.

[Further reactions]
- Biotin => Biotinyl-5'-AMP. ATP + Biotin <=> Diphosphate + Biotinyl-5'-AMP (R01074, EC 6.3.4.15). Catalysed by BirA family transcriptional regulator, biotin operon repressor / biotin---[acetyl-CoA-carboxylase] ligase: SY83_18415.
- Biotinyl-5'-AMP => Holo-[carboxylase]. Biotinyl-5'-AMP + Apo-[carboxylase] <=> AMP + Holo-[carboxylase] (R05145, EC 6.3.4.15). Catalysed by BirA family transcriptional regulator, biotin operon repressor / biotin---[acetyl-CoA-carboxylase] ligase: SY83_18415.
